Pathway: Riboflavin metabolism - Massilia sp. WG5
KEGG pathway masw00740
Organism: Massilia sp. WG5 (Prokaryotes > Bacteria > Betaproteobacteria > Massilia)
Derived from the reference map by orthology, which does not show that the pathway is active here.
Class: Metabolism > Metabolism of cofactors and vitamins

Riboflavin biosynthesis, plants and bacteria, GTP => riboflavin/FMN/FAD (module M00125, complete in this genome):
Step 1: GTP => 2,5-Diamino-6-(5-phospho-D-ribosylamino)pyrimidin-4(3H)-one. GTP + 4 H2O <=> Formate + 2,5-Diamino-6-(5-phospho-D-ribosylamino)pyrimidin-4(3H)-one + 2 Orthophosphate (R00425, EC 3.5.4.25). Catalysed by GTP cyclohydrolase II: AM586_19765; 3,4-dihydroxy 2-butanone 4-phosphate synthase / GTP cyclohydrolase II: AM586_09415.
Step 2: 2,5-Diamino-6-(5-phospho-D-ribosylamino)pyrimidin-4(3H)-one => 5-Amino-6-(5'-phosphoribosylamino)uracil. 2,5-Diamino-6-(5-phospho-D-ribosylamino)pyrimidin-4(3H)-one + H2O <=> 5-Amino-6-(5'-phosphoribosylamino)uracil + Ammonia (R03459, EC 3.5.4.26). Catalysed by diaminohydroxyphosphoribosylaminopyrimidine deaminase / 5-amino-6-(5-phosphoribosylamino)uracil reductase: AM586_09395.
Step 3: 5-Amino-6-(5'-phosphoribosylamino)uracil => 5-Amino-6-(5'-phospho-D-ribitylamino)uracil. 5-Amino-6-(5'-phospho-D-ribitylamino)uracil + NADP+ <=> 5-Amino-6-(5'-phosphoribosylamino)uracil + NADPH + H+ (R03458, EC 1.1.1.193). Catalysed by diaminohydroxyphosphoribosylaminopyrimidine deaminase / 5-amino-6-(5-phosphoribosylamino)uracil reductase: AM586_09395.
Step 4: 5-Amino-6-(5'-phospho-D-ribitylamino)uracil => 5-Amino-6-(1-D-ribitylamino)uracil. 5-Amino-6-(5'-phospho-D-ribitylamino)uracil + H2O <=> 5-Amino-6-(1-D-ribitylamino)uracil + Orthophosphate (R07280, EC 3.1.3.104). Catalysed by FMN hydrolase / 5-amino-6-(5-phospho-D-ribitylamino)uracil phosphatase: AM586_25915.
Step 5: New starting compound: D-Ribulose 5-phosphate => L-3,4-Dihydroxybutan-2-one 4-phosphate. D-Ribulose 5-phosphate <=> L-3,4-Dihydroxybutan-2-one 4-phosphate + Formate (R07281, EC 4.1.99.12). Catalysed by 3,4-dihydroxy 2-butanone 4-phosphate synthase: AM586_25725; 3,4-dihydroxy 2-butanone 4-phosphate synthase / GTP cyclohydrolase II: AM586_09415.
Step 6: 5-Amino-6-(1-D-ribitylamino)uracil + L-3,4-Dihydroxybutan-2-one 4-phosphate => 6,7-Dimethyl-8-(D-ribityl)lumazine. 5-Amino-6-(1-D-ribitylamino)uracil + L-3,4-Dihydroxybutan-2-one 4-phosphate <=> 6,7-Dimethyl-8-(D-ribityl)lumazine + 2 H2O + Orthophosphate (R04457, EC 2.5.1.78). Catalysed by 6,7-dimethyl-8-ribityllumazine synthase: AM586_09420.
Step 7: 6,7-Dimethyl-8-(D-ribityl)lumazine => Riboflavin. 2 6,7-Dimethyl-8-(D-ribityl)lumazine <=> Riboflavin + 5-Amino-6-(1-D-ribitylamino)uracil (R00066, EC 2.5.1.9). Catalysed by riboflavin synthase: AM586_09400.
Step 8: Riboflavin => FMN. ATP + Riboflavin <=> ADP + FMN (R00549, EC 2.7.1.26). Catalysed by riboflavin kinase / FMN adenylyltransferase: AM586_22645.
Step 9: FMN => FAD. ATP + FMN <=> Diphosphate + FAD (R00161, EC 2.7.7.2). Catalysed by riboflavin kinase / FMN adenylyltransferase: AM586_22645.

Further reactions:
  FMN => Riboflavin. FMN + H2O <=> Riboflavin + Orthophosphate (R00548, EC 3.1.3.102). Catalysed by FMN hydrolase / 5-amino-6-(5-phospho-D-ribitylamino)uracil phosphatase: AM586_25915.
  Dimethylallyl phosphate + Reduced FMN => Prenylated FMNH2. Dimethylallyl phosphate + Reduced FMN <=> Prenylated FMNH2 + Orthophosphate (R11225, EC 2.5.1.129). Catalysed by flavin prenyltransferase: AM586_00580.
  FMN => Reduced FMN. Reduced FMN + NADP+ <=> FMN + NADPH + H+ (R05706, EC 1.5.1.38). Catalysed by FMN reductase: AM586_03220.
  Dimethylallyl diphosphate => Dimethylallyl phosphate. Dimethylallyl diphosphate + H2O <=> Dimethylallyl phosphate + Orthophosphate (R12896, EC 3.6.1.-). Catalysed by ADP-ribose diphosphatase: AM586_19835.

Modules complete in this genome:
  Riboflavin biosynthesis, plants and bacteria, GTP => riboflavin/FMN/FAD (M00125)
